allantoin degradation to glyoxylate II

Organism: Zea mays NC350
Source: MaizeGDB_E2P2_NC350 E2P2 pathway table (computationally predicted pathway/genome database)

Identifier: PWY-5692
Pathway class: Allantoin Degradation
Sub-pathways: allantoin degradation to ureidoglycolate II (ammonia producing)
Evidence in the reference record: experimental
References: PMID 10860551

Summary (from the reference record of this pathway):
As part of the allantoin degradation pathway, allantoate can be converted to S-ureidoglycolate in two routes. In one route (EC 3.5.3.4) the nitrogen is liberated as urea and in the other (EC 3.5.3.9) it is liberated as ammonia (the later route is performed in two steps, via the intermediate a (-)-ureidoglycine). In addition, there are two possible routes from S-ureidoglycolate to glyoxylate: In one route (EC 4.3.2.3) nitrogen is liberated as urea, and the other (EC 3.5.3.19) it is liberated as ammonia. There has been an ongoing debate which of these routes is used by the soy bean plant Glycine max. Early reports found that different cultivars were utilizing different routes [PMID 16664492, 16664133, 16665292, 16666035, 10944160]. Specifically, [PMID 16666035] reported that this plant is the first organism in which the whole pathway proceeds without production of urea, and this pathway is described here. It should be noted that a later study questioned this statement, suggesting that the previous investigations may have been misled by side effects of the enzyme inhibitor used. That study proposed that both cultivars are utilizing the same degradation pathway, in which the route from allantoate to S-ureidoglycolate involves the production of ammonia, while the conversion of S-ureidoglycolate to glyoxylate was carried out by EC 4.3.2.3, resulting in production of urea [PMID 15020640] (see allantoin degradation to glyoxylate III).

Reactions in order:
[allantoin degradation to ureidoglycolate II (ammonia producing)]
1. (S)-(+)-allantoin [out] + H+ [out] => (S)-(+)-allantoin [in] + H+ [in] (TRANS-RXN0-444; location: inner membrane (sensu Gram-negative Bacteria))
   no enzyme is linked to this step in the database
2. (S)-(+)-allantoin + H2O => H+ + allantoate (EC 3.5.2.5; ALLANTOINASE-RXN)
   enzyme: allantoinase, encoded by Zm00036ab446450
3. 2 H+ + allantoate + H2O => (S)-ureidoglycine + ammonium + CO2 (EC 3.5.3.9; ALLANTOATE-DEIMINASE-RXN)
   enzyme: allantoate deiminase, encoded by Zm00036ab400380
4. (S)-ureidoglycine + H2O => (S)-ureidoglycolate + ammonium (EC 3.5.3.26; URUR-RXN)
   enzyme: (S)-ureidoglycine aminohydrolase, encoded by Zm00036ab331980
5. 2 H+ + H2O + (S)-ureidoglycolate => 2 ammonium + CO2 + glyoxylate (EC 3.5.1.116; UREIDOGLYCOLATE-HYDROLASE-RXN)
   enzyme: ureidoglycolate amidohydrolase, encoded by Zm00036ab031680

Genes (4): Zm00036ab446450, Zm00036ab400380, Zm00036ab331980, Zm00036ab031680
